S-adenosylmethioninamine biosynthesis in Achromobacter aloeverae

Class: Amine and polyamine biosynthesis. Proteins placed by automatic annotation (unreviewed entries).

Sub-pathway: S-adenosylmethioninamine from S-adenosyl-L-methionine
Step 1 of 1: adenosylmethionine decarboxylase (EC 4.1.1.50). Genes: speD (C7R54_24035, A0A4Q1HG42)
  S-adenosyl-L-methionine + H(+) = S-adenosyl 3-(methylsulfanyl)propylamine + CO2 [RHEA:15981]
